D-Glutamine and D-glutamate metabolism in Aeromonas bestiarum
Subsystem of Aeromonas_bestiarum_S6_bc6__testmultiplegenomes_RAST_fbamodel_SEED_model (TheMEMOLab/SalmonMicrobialGenomeAtlas_SMGA), a genome-scale metabolic model of Aeromonas bestiarum. It holds 3 reactions and 3 genes.
The model file names no subsystems; reactions are grouped by the subsystem or pathway that their identifiers have in BiGG, VMH, KEGG or MetaCyc, so a group may be only a fragment of its pathway.

- ATP + L-Alanine + UDP-MurNAc => ADP + Phosphate + H+ + UDP-N-acetylmuramoyl-L-alanine in the cytosol_0. UDP-N-acetylmuramate:L-alanine ligase (ADP-forming) (EC 6.3.2.8), encoded by Aeromonas_bestiarum_S6_bc6__testmultiplegenomes.RAST.CDS.3168.
- ATP + D-Glutamate + UDP-N-acetylmuramoyl-L-alanine => ADP + Phosphate + H+ + UDP-N-acetylmuramoyl-L-alanyl-D-glutamate in the cytosol_0. UDP-N-acetylmuramoyl-L-alanine:D-glutamate ligase(ADP-forming) (EC 6.3.2.9), encoded by Aeromonas_bestiarum_S6_bc6__testmultiplegenomes.RAST.CDS.3171.
- L-Glutamate <=> D-Glutamate in the cytosol_0. glutamate racemase (EC 5.1.1.3), encoded by Aeromonas_bestiarum_S6_bc6__testmultiplegenomes.RAST.CDS.3715.